A KEGG organism pathway
Organism: Lepeophtheirus salmonis (salmon louse) (Eukaryotes > Animals > other Arthropods > Crustaceans)
Genes are placed on KEGG's reference pathway by orthology. The organism may not use every step.

Genes
121121786: uncharacterized protein [K19721]
121124449: uncharacterized protein [K19721]
Tsp (121127138): LOW QUALITY PROTEIN: cartilage oligomeric matrix protein [K04659]
Col4a1 (121116759): uncharacterized protein Col4a1 [K06237]
121116760: uncharacterized protein isoform X1 [K06237]
121118521: uncharacterized protein [K17307]
121119689: uncharacterized protein [K17307]
121124798: uncharacterized protein [K17307]
Ndg (121132213): uncharacterized protein Ndg [K06826]
121115148: uncharacterized protein [K16336]
121115029: uncharacterized protein [K06254]
121118947: agrin isoform X1 [K06254]
wb (121119051): LOW QUALITY PROTEIN: laminin subunit alpha-1-like [K05637]
121118054: integrin alpha-4 isoform X1 [K06487]
121119344: integrin beta-3 isoform X1 [K05719]
mys (121127189): integrin beta-PS [K05719]
121129307: integrin beta-PS [K05719]
121132539: integrin beta-PS [K05719]
121121056: integrin beta-2 [K06588]
rhea (121126969): talin-2 [K06271]
Vinc (121114233): vinculin isoform X11 [K05700]
121127585: vinculin isoform X1 [K05700]
121114760: actin, muscle [K05692]
121118909: actin-5C [K05692]
121119484: actin-5C [K05692]
121127503: actin, muscle [K05692]
121127524: actin, clone 205 [K05692]
121127530: actin, clone 205 [K05692]
121130082: actin, muscle [K05692]
121131835: actin, clone 403 [K05692]
Dg (121127493): uncharacterized protein Dg [K06265]
Scgalpha (121123231): uncharacterized protein Scgalpha [K27061]
Scgbeta (121118295): uncharacterized protein Scgbeta isoform X1 [K12566]
Scgdelta (121114319): gamma-sarcoglycan [K12563]
121124387: uncharacterized protein [K22194]
121126128: uncharacterized protein [K22194]
Syn1 (121119315): beta-1-syntrophin [K24064]
121113844: sodium/potassium-transporting ATPase subunit alpha-like [K01539; EC 7.2.2.13]
121116349: sodium/potassium-transporting ATPase subunit alpha [K01539; EC 7.2.2.13]
121116855: sodium/potassium-transporting ATPase subunit alpha [K01539; EC 7.2.2.13]
121116857: sodium/potassium-transporting ATPase subunit alpha [K01539; EC 7.2.2.13]
121116860: sodium/potassium-transporting ATPase subunit alpha [K01539; EC 7.2.2.13]
121116893: sodium/potassium-transporting ATPase subunit alpha [K01539; EC 7.2.2.13]
121115945: sodium/potassium-transporting ATPase subunit beta isoform X1 [K01540]
121131827: sodium/potassium-transporting ATPase subunit beta-1 [K01540]
121131828: sodium/potassium-transporting ATPase subunit beta [K01540]
121131829: sodium/potassium-transporting ATPase subunit beta [K01540]
alpha-Spec (121131891): spectrin alpha chain [K06114]
beta-Spec (121117115): spectrin beta chain isoform X2 [K06115]
kst (121126326): LOW QUALITY PROTEIN: spectrin beta chain [K06115]
121114119: cysteine and glycine-rich protein 1 [K09377]
Mlp84B (121117862): muscle LIM protein Mlp84B [K09377]
121116306: myosin-3 [K17751]
121116328: myosin-4 [K17751]
121116856: myosin-4 [K17751]
121117721: myosin heavy chain, muscle [K17751]
121118255: myosin heavy chain, striated muscle [K17751]
121119016: myosin-4 [K17751]
121119994: uncharacterized protein [K17751]
121122534: uncharacterized protein [K17751]
121129335: myosin-4 [K17751]
121132535: myosin-4 [K17751]
zip (121119270): myosin heavy chain, non-muscle isoform X1 [K10352]
121124339: uncharacterized protein [K05865]
up (121123102): troponin T isoform X1 [K12046]
121115884: tropomyosin isoform X1 [K10373]
121116693: tropomyosin [K10373]
121121622: uncharacterized protein isoform X1 [K10373]
121121623: tropomyosin [K10373]
121122202: tropomyosin [K10373]
121127457: tropomyosin [K10373]
121128564: tropomyosin [K10373]
121129223: uncharacterized protein [K10373]
121121508: PDZ and LIM domain protein 1 [K23353]
121121515: PDZ and LIM domain protein 1 [K23353]
cpa (121127686): F-actin-capping protein subunit alpha [K10364]
cpb (121120293): F-actin-capping protein subunit beta [K10365]
121119764: tropomodulin-2 isoform X1 [K10370]
tmod (121127506): tropomodulin-1 [K10370]
121128662: tropomodulin [K10370]
form3 (121118150): uncharacterized protein form3 isoform X1 [K23958]
DAAM (121115284): LOW QUALITY PROTEIN: disheveled-associated activator of morphogenesis 1 [K04512]
dia (121120848): protein diaphanous isoform X1 [K05745]
capu (121125797): uncharacterized protein capu [K02184]
Eno (121117855): enolase [K01689; EC 4.2.1.11]
121113799: LOW QUALITY PROTEIN: uncharacterized protein [K09255]
AMPdeam (121115188): AMP deaminase 2 isoform X1 [K01490; EC 3.5.4.6]
Tmem43 (121116369): transmembrane protein 43 [K27488]
121122417: delta(14)-sterol reductase TM7SF2 [K19532; EC 1.3.1.70]
121123599: delta(14)-sterol reductase TM7SF2-like [K19532; EC 1.3.1.70]
121121079: lamin Dm0 [K07611]
121124749: uncharacterized protein isoform X1 [K07611]

Name of this pathway: Cytoskeleton in muscle cells - Lepeophtheirus salmonis (salmon louse)
KEGG pathway lsm04820
Class: Cellular Processes > Cell motility
